# Vancomycin resistance - Paenibacillus riograndensis
KEGG pathway pri01502
Organism: Paenibacillus riograndensis (Prokaryotes > Bacteria > Bacilli > Paenibacillus)
Projected from a reference pathway through KEGG orthologs, so not all of it need apply to this organism.
Class: Human Diseases > Drug resistance: antimicrobial

Interactions and regulation (reference wiring, genes placed by orthology):
  Vancomycin is linked to vanSB/vanS/PRIO_4178 [vanSC] (relation type not given).
  vanSB/vanS/PRIO_4178 [vanSC] activates vanRB/vanR7/vanR9 by phosphorylation.
  vanRB/vanR7/vanR9 induces expression of PRIO_3225 [vanX] and vanY/PRIO_6384 [vanY].

Genes:
  mraY (PRIO_5131): phospho-N-acetylmuramoyl-pentapeptide-transferase [K01000; EC 2.7.8.13]
  alr (PRIO_1378): alanine racemase [K01775; EC 5.1.1.1]
  ddl1 (PRIO_0737): D-alanine-D-alanine ligase [K01921; EC 6.3.2.4]
  ddl3 (PRIO_1524): D-alanine-D-alanine ligase [K01921; EC 6.3.2.4]
  PRIO_5132: UDP-N-acetylmuramoyl-tripeptide--D-alanyl-D-alanine ligase [K01929; EC 6.3.2.10]
  murG (PRIO_5128): UDP-N-acetylglucosamine--N-acetylmuramyl-(pentapeptide) pyrophosphoryl-undecaprenol N-acetylglucosamine transferase [K02563; EC 2.4.1.227]
  vanY (PRIO_3416): D-alanyl-D-alanine carboxypeptidase [K07260; EC 3.4.17.14]
  PRIO_6384: peptidase M15B and M15C DD-carboxypeptidase VanY/endolysin [K07260; EC 3.4.17.14]
  PRIO_3225: D-Ala-D-Ala dipeptidase [K08641; EC 3.4.13.22]
  vanRB (PRIO_4967): Regulatory protein VanRB [K18344]
  vanSB (PRIO_4966): Sensor protein VanSB [K18345; EC 2.7.13.3]
  vanR7 (PRIO_4177): Regulatory protein VanR [K18349]
  vanR9 (PRIO_5443): Regulatory protein VanR [K18349]
  PRIO_4178: integral membrane sensor signal transduction histidine kinase [K18350; EC 2.7.13.3]
  vanS (PRIO_5442): Sensor protein VanS [K18350; EC 2.7.13.3]
